Glycogen biosynthesis in Gregarina niphandrodes

Class: Glycan biosynthesis. Proteins placed by automatic annotation (unreviewed entries).

Other members. Genes: GNI_129060 (A0A023B1M4)
